# altered phosphatidylinositol 3-kinase-Akt signaling pathway

Organism: Ictidomys tridecemlineatus
Source: Rat Genome Database Pathway Ontology annotations
Evidence codes: ISO sequence orthology

A phosphatidylinositol 3-kinase-Akt signaling pathway that deviates from what its normal course should be. Altered phosphatidylinositol 3-kinase-Akt signaling pathway has been implicated in several forms of cancer. The components of the pathway are attractive targets for the development of therapeutics.

Genes annotated directly (5):
- Akt1 (AKT serine/threonine kinase 1): ISO PMID:18955974
- Akt2 (AKT serine/threonine kinase 2): ISO PMID:15166380
- Akt3 (AKT serine/threonine kinase 3): ISO PMID:18955974
- Pik3ca (phosphatidylinositol-4,5-bisphosphate 3-kinase catalytic subunit alpha): ISO PMID:18955974
- Pten (phosphatase and tensin homolog): ISO PMID:18008377

Identifier: PW:0000622
Parent terms: is a phosphatidylinositol 3-kinase-Akt signaling pathway; is a altered phosphatidylinositol 3-kinase class I signaling pathway; is a altered serine/threonine-specific kinase mediated signaling pathway
